Organism: Homo sapiens
Modification: phosphorylation
Evidence: text mining, prediction, high-throughput screens or automatic expansion of pathway diagrams; not curated as such by hand; the effect may be indirect

Proteins and sites reported downstream:
1. PEAK1: Tyr462 [REACH; PMID 29438985]
2. PHB2: Tyr248 [PhosphoNetworks]

Upstream protein: DDR1
Protein name: Epithelial discoidin domain-containing receptor 1